Organism: Pseudodesulfovibrio hydrargyri. Proteins placed by automatic annotation (unreviewed entries).

Sub-pathway: protein N(6)-(lipoyl)lysine from octanoyl-[acyl-carrier-protein]
Step 1 of 2: lipoyl(octanoyl) transferase (EC 2.3.1.181). Genes: lipB (BerOc1_03129, A0A1J5N8P3)
  octanoyl-[ACP] + L-lysyl-[protein] = N(6)-octanoyl-L-lysyl-[protein] + holo-[ACP] + H(+) [RHEA:17665]
Step 2 of 2: lipoyl synthase (EC 2.8.1.8). Genes: lipA (BerOc1_03128, A0A1J5ND76)
  [[Fe-S] cluster scaffold protein carrying a second [4Fe-4S](2+) cluster] + N(6)-octanoyl-L-lysyl-[protein] + 2 oxidized [2Fe-2S]-[ferredoxin] + 2 S-adenosyl-L-methionine + 4 H(+) = [[Fe-S] cluster scaffold protein] + N(6)-[(R)-dihydrolipoyl]-L-lysyl-[protein] + 4 Fe(3+) + 2 hydrogen sulfide + 2 5'-deoxyadenosine + 2 L-methionine + 2 reduced [2Fe-2S]-[ferredoxin] [RHEA:16585]

Pathway: protein lipoylation via endogenous pathway (protein modification) in Pseudodesulfovibrio hydrargyri.
